Organism: Cannabis sativa
Source: PlantRegMap (part 2 of 2)
Method: promoter scan with the factor's binding motif, no further support

Genes with the motif in their promoter, continued:
PK12954.1_2, PK12970.1, PK12979.1, PK12979.1_2, PK12983.1, PK12992.1, PK12992.1_2, PK12994.1, PK12994.2, PK13020.2, PK13021.1, PK13053.1, PK13062.1, PK13062.1_2, PK13075.1, PK13077.1, PK13086.1, PK13086.1_2, PK13086.2, PK13094.1_3, PK13102.1_2, PK13118.1, PK13118.1_3, PK13123.1, PK13136.18,
PK13136.7, PK13136.9, PK13139.1_4, PK13141.1_2, PK13164.1_2, PK13166.1, PK13166.1_3, PK13176.1, PK13179.1_2, PK13181.1, PK13181.1_2, PK13181.2, PK13184.1, PK13184.1_2, PK13194.1, PK13214.2, PK13217.1, PK13219.1, PK13226.1_5, PK13239.1, PK13239.2, PK13242.1_3, PK13247.1, PK13254.1_5, PK13260.1_2,
PK13262.2_3, PK13266.1, PK13268.1_4, PK13268.1_7, PK13278.1, PK13280.18, PK13280.28, PK13280.31, PK13280.32, PK13304.1, PK13305.1_2, PK13305.1_4, PK13307.1_2, PK13312.2_4, PK13320.2, PK13325.1, PK13329.1, PK13331.2, PK13331.2_2, PK13340.1, PK13342.1, PK13352.1, PK13357.1, PK13365.1, PK13396.1_2,
PK13398.1_2, PK13398.2_2, PK13418.1, PK13420.2, PK13420.2_3, PK13421.1, PK13421.1_2, PK13429.1, PK13429.1_2, PK13431.3, PK13434.1, PK13436.1_2, PK13440.1_2, PK13448.1_2, PK13448.1_3, PK13458.1, PK13466.1, PK13466.1_2, PK13477.2, PK13477.3, PK13477.5, PK13486.1, PK13492.1_2, PK13495.1, PK13501.1,
PK13506.3_2, PK13534.1, PK13537.2, PK13540.1, PK13540.2_2, PK13546.2, PK13546.2_2, PK13552.1, PK13560.2, PK13560.4, PK13560.8, PK13560.9, PK13561.2, PK13574.1_2, PK13582.3, PK13583.1, PK13592.1, PK13602.1, PK13605.1, PK13611.1, PK13612.1, PK13629.3, PK13629.7, PK13632.2, PK13632.6_2,
PK13646.1_4, PK13648.1_3, PK13692.1_4, PK13699.1_2, PK13704.1_3, PK13719.1, PK13719.1_2, PK13724.1, PK13730.1, PK13747.2_2, PK13749.10, PK13749.11, PK13749.1_3, PK13749.7, PK13752.1, PK13753.1_3, PK13765.1, PK13769.1, PK13772.1, PK13774.1, PK13778.1, PK13790.1, PK13816.1_2, PK13820.3, PK13820.4_2,
PK13820.4_3, PK13820.5_2, PK13821.1, PK13824.1, PK13834.1, PK13834.1_2, PK13835.2, PK13839.2, PK13848.2, PK13848.2_2, PK13851.1, PK13865.3, PK13865.3_2, PK13884.1, PK13889.1, PK13891.1_5, PK13891.2_2, PK13895.1, PK13902.3_2, PK13902.3_3, PK13930.1, PK13931.1_2, PK13946.1, PK13960.1_3, PK13964.1,
PK13965.1, PK13965.1_2, PK13980.1_2, PK13981.1, PK13993.1, PK14007.1, PK14007.1_2, PK14013.2, PK14017.1, PK14018.1, PK14024.1_2, PK14038.2_2, PK14049.1_2, PK14054.1, PK14055.1, PK14070.1_3, PK14070.1_5, PK14070.1_6, PK14082.1, PK14089.1, PK14089.1_2, PK14089.1_3, PK14090.1, PK14090.1_2, PK14112.1_5,
PK14129.1, PK14154.1, PK14159.1_2, PK14159.1_3, PK14167.1_2, PK14169.1, PK14181.1_3, PK14181.1_6, PK14184.1, PK14193.1, PK14193.1_2, PK14193.1_4, PK14193.1_5, PK14202.1, PK14221.1, PK14221.1_2, PK14221.1_5, PK14221.1_7, PK14221.1_8, PK14234.1, PK14256.1, PK14256.1_2, PK14261.2, PK14264.1, PK14270.1_2,
PK14278.4, PK14287.1, PK14290.1_2, PK14291.2, PK14303.1, PK14303.1_2, PK14319.1_2, PK14319.1_3, PK14319.7, PK14320.1, PK14320.1_2, PK14345.1, PK14349.1_2, PK14355.2, PK14362.1, PK14365.3, PK14379.1_2, PK14390.2, PK14397.2, PK14406.1, PK14406.1_2, PK14408.1, PK14414.1_4, PK14425.2, PK14425.2_2,
PK14426.1, PK14446.1, PK14449.1, PK14449.2, PK14451.1_3, PK14454.2, PK14470.1_2, PK14470.2_2, PK14482.1, PK14483.1, PK14492.1, PK14501.1, PK14503.2, PK14503.2_2, PK14518.1_2, PK14525.1, PK14530.3, PK14536.1, PK14547.1, PK14549.1_2, PK14551.1, PK14551.1_2, PK14555.1_2, PK14559.1, PK14564.1_2,
PK14564.5, PK14564.6, PK14576.1, PK14612.2, PK14621.1_3, PK14628.1, PK14641.1_3, PK14645.1_4, PK14645.5_3, PK14666.1_4, PK14669.1, PK14669.1_3, PK14678.1, PK14678.1_2, PK14678.1_3, PK14687.1_2, PK14692.1, PK14692.1_2, PK14692.1_3, PK14709.6, PK14710.2, PK14728.1, PK14728.1_2, PK14736.1_2, PK14738.3,
PK14748.1_2, PK14748.1_3, PK14748.2_2, PK14748.2_3, PK14751.2, PK14751.2_2, PK14756.3, PK14756.4, PK14757.1, PK14770.1, PK14774.1, PK14774.1_2, PK14789.1_3, PK14805.1_2, PK14816.1_3, PK14816.2_3, PK14818.1, PK14818.1_2, PK14835.1, PK14871.1_2, PK14876.1, PK14894.1, PK14898.1_2, PK14898.1_3, PK14898.1_4,
PK14898.2_2, PK14903.1_2, PK14903.3, PK14904.1, PK14906.1_130, PK14909.1, PK14909.1_2, PK14911.1_4, PK14922.1, PK14922.1_2, PK14922.2, PK14933.1_3, PK14947.2_11, PK14947.2_3, PK14947.2_5, PK14953.2, PK14953.2_2, PK14957.1, PK14968.1, PK14968.1_2, PK14968.1_3, PK14968.1_4, PK14982.1, PK14986.1, PK14987.1,
PK15002.1, PK15002.1_2, PK15003.2, PK15016.1, PK15020.1, PK15020.1_2, PK15040.1_3, PK15059.2_2, PK15064.1, PK15064.1_2, PK15071.1, PK15085.1, PK15086.1_2, PK15088.1, PK15092.1, PK15092.2_3, PK15092.2_4, PK15092.3, PK15100.1_2, PK15100.1_3, PK15109.1, PK15131.1, PK15134.1, PK15147.1, PK15147.1_2,
PK15147.1_3, PK15158.2, PK15159.1_2, PK15161.2, PK15167.1, PK15167.1_2, PK15172.1, PK15175.1_2, PK15190.2, PK15199.1, PK15199.1_2, PK15202.1_3, PK15204.1, PK15208.1, PK15212.1, PK15223.1, PK15227.1_3, PK15240.1, PK15242.1, PK15244.1, PK15248.1, PK15248.1_2, PK15251.1, PK15251.1_2, PK15253.1,
PK15256.1, PK15256.1_2, PK15258.1, PK15266.1, PK15267.1, PK15267.1_2, PK15311.1_3, PK15311.2_3, PK15337.1, PK15337.1_2, PK15338.1_2, PK15363.1_5, PK15384.1, PK15386.1, PK15386.1_3, PK15386.1_4, PK15386.1_6, PK15386.1_8, PK15400.1, PK15400.1_2, PK15400.1_4, PK15400.2, PK15400.2_2, PK15400.2_4, PK15400.4,
PK15400.4_2, PK15415.1, PK15457.2, PK15480.1, PK15488.1, PK15488.1_2, PK15488.2, PK15488.2_2, PK15495.14, PK15495.7, PK15500.1, PK15502.1, PK15505.1_2, PK15505.2, PK15511.1, PK15515.1, PK15527.2, PK15535.1_3, PK15539.1, PK15539.1_2, PK15546.1, PK15555.1, PK15560.1, PK15571.1_2, PK15596.1_4,
PK15596.1_5, PK15596.1_7, PK15598.1, PK15599.1, PK15599.2, PK15601.1, PK15611.1, PK15628.1, PK15628.2, PK15628.3, PK15637.2, PK15639.1, PK15646.1, PK15673.1, PK15675.1, PK15677.1_2, PK15691.3, PK15691.4, PK15693.1_6, PK15713.1_2, PK15715.1, PK15717.1_4, PK15723.1, PK15730.1, PK15735.2_2,
PK15735.2_3, PK15735.4, PK15744.1_2, PK15746.1, PK15747.1, PK15763.1, PK15775.1, PK15775.1_2, PK15810.2, PK15811.1, PK15827.1, PK15842.1, PK15857.1, PK15865.1, PK15870.1, PK15873.1, PK15873.1_2, PK15900.1_3, PK15900.1_4, PK15900.2, PK15900.2_2, PK15903.2, PK15903.4, PK15903.4_2, PK15923.1,
PK15926.4_3, PK15928.4, PK15928.4_2, PK15943.1, PK15945.1, PK15945.1_2, PK15964.1_2, PK15971.1_2, PK15981.1_3, PK15981.1_6, PK15982.1_3, PK15992.1_2, PK15996.10, PK16006.1, PK16020.1, PK16027.1_2, PK16030.1, PK16031.1, PK16037.1_2, PK16040.2, PK16046.1, PK16054.1, PK16055.1, PK16055.1_2, PK16057.1_2,
PK16057.1_4, PK16058.1, PK16058.1_2, PK16068.1, PK16073.1_10, PK16073.1_13, PK16087.1_3, PK16092.1, PK16109.1_2, PK16117.1_3, PK16128.1, PK16128.1_2, PK16130.1_2, PK16130.1_3, PK16149.1, PK16158.1, PK16158.1_2, PK16159.1_4, PK16168.1, PK16171.1_2, PK16175.1_3, PK16175.1_5, PK16180.3, PK16196.1_3, PK16196.1_4,
PK16200.1_3, PK16212.1_2, PK16212.1_3, PK16212.1_4, PK16220.1, PK16228.1_3, PK16250.4_4, PK16257.1_2, PK16267.1, PK16267.1_2, PK16281.1_2, PK16291.1, PK16291.1_2, PK16299.1_132, PK16299.1_167, PK16299.1_216, PK16299.1_249, PK16299.1_290, PK16299.1_294, PK16299.1_31, PK16299.1_320, PK16299.1_350, PK16299.1_356, PK16299.1_366, PK16299.1_52,
PK16299.1_58, PK16299.1_67, PK16299.1_70, PK16305.1, PK16312.1, PK16312.1_2, PK16323.1_3, PK16325.1, PK16325.1_2, PK16358.1, PK16366.1, PK16366.1_2, PK16378.4, PK16380.1_4, PK16384.1_2, PK16397.2, PK16403.2, PK16405.1, PK16409.1, PK16409.1_2, PK16416.2, PK16421.3_2, PK16424.1_3, PK16428.1_2, PK16445.1,
PK16480.1_4, PK16480.1_5, PK16499.1_2, PK16503.1, PK16519.1_2, PK16522.1_2, PK16527.1, PK16551.1, PK16551.1_2, PK16552.1, PK16564.1_2, PK16590.1_2, PK16591.1_3, PK16591.1_5, PK16600.1_2, PK16603.1_2, PK16611.1, PK16618.1, PK16618.1_2, PK16635.1, PK16650.1_3, PK16650.1_4, PK16661.1_2, PK16676.1, PK16683.1,
PK16686.1_2, PK16700.1, PK16700.1_2, PK16704.1_2, PK16706.1, PK16706.1_2, PK16710.1_2, PK16713.2_2, PK16721.1_2, PK16722.1_3, PK16723.1, PK16725.1_2, PK16734.1, PK16735.6, PK16750.1, PK16753.1_3, PK16753.1_4, PK16754.1, PK16754.1_2, PK16761.2, PK16770.1, PK16772.1, PK16772.14_2, PK16772.14_3, PK16809.1_2,
PK16809.1_3, PK16818.1_4, PK16826.1, PK16826.1_2, PK16826.2, PK16840.1, PK16840.1_2, PK16847.1, PK16853.1, PK16855.1, PK16862.1, PK16878.1_3, PK16893.1, PK16893.1_2, PK16894.1, PK16897.13, PK16897.14, PK16897.16, PK16897.1_3, PK16897.2, PK16897.2_3, PK16897.3_3, PK16897.4, PK16897.9_2, PK16908.1_2,
PK16942.1, PK16948.1_3, PK16956.1_4, PK16962.1, PK16985.1_4, PK16985.2_3, PK17008.1, PK17064.1, PK17096.1, PK17103.1, PK17103.1_3, PK17114.1_3, PK17114.1_4, PK17114.1_5, PK17114.1_6, PK17116.1_3, PK17143.1_2, PK17155.1, PK17174.1_2, PK17175.1, PK17175.1_2, PK17182.1_2, PK17186.1, PK17190.2, PK17206.1,
PK17206.1_2, PK17209.1_3, PK17209.2_3, PK17210.2_2, PK17217.2, PK17218.1, PK17218.1_2, PK17227.1, PK17231.2, PK17233.1, PK17243.2, PK17260.3, PK17282.3_2, PK17289.1_3, PK17289.1_4, PK17308.1, PK17308.1_2, PK17311.1, PK17312.1, PK17320.1_2, PK17327.1_2, PK17328.1, PK17350.1, PK17355.1, PK17369.1_57,
PK17369.1_76, PK17369.8_2, PK17381.2, PK17381.2_2, PK17381.3, PK17381.3_2, PK17391.1_2, PK17414.2, PK17419.1, PK17419.2, PK17424.1, PK17429.1, PK17433.1, PK17455.1, PK17462.1, PK17462.1_2, PK17463.1, PK17495.2, PK17495.2_2, PK17495.3, PK17499.1, PK17499.1_2, PK17502.3, PK17502.3_2, PK17507.1,
PK17507.5_2, PK17519.3, PK17519.3_2, PK17537.1, PK17537.1_2, PK17539.1_2, PK17540.1, PK17545.1, PK17546.1_2, PK17546.1_3, PK17551.1, PK17559.1_2, PK17561.1_2, PK17561.2_2, PK17569.1_2, PK17576.1, PK17580.2, PK17582.2_2, PK17582.2_3, PK17582.2_4, PK17582.2_5, PK17584.2, PK17589.1_2, PK17597.1, PK17598.1,
PK17605.1, PK17605.1_2, PK17623.1, PK17623.1_2, PK17639.1, PK17640.1, PK17676.1, PK17678.1, PK17685.1_4, PK17687.1_2, PK17695.1, PK17698.1, PK17702.1, PK17707.1_12, PK17707.1_31, PK17707.1_69, PK17707.2_29, PK17707.2_60, PK17717.1, PK17717.1_2, PK17721.1, PK17751.3, PK17771.1, PK17800.1, PK17801.1,
PK17823.1_10, PK17823.1_18, PK17824.1, PK17837.1, PK17841.1, PK17842.1, PK17846.3, PK17846.3_2, PK17848.3, PK17860.1, PK17866.1_3, PK17866.1_4, PK17866.2_3, PK17866.2_4, PK17880.1, PK17881.1, PK17881.1_2, PK17885.1, PK17885.3_2, PK17891.2, PK17891.2_2, PK17899.1_3, PK17899.1_4, PK17905.1, PK17905.1_2,
PK17912.3, PK17913.1, PK17923.1, PK17926.1, PK17926.1_3, PK17926.1_4, PK17928.1, PK17935.1, PK17935.2, PK17940.1, PK17943.1_2, PK17943.1_3, PK17954.1, PK17954.1_2, PK17954.1_3, PK17959.1_2, PK17973.1_2, PK17973.1_3, PK17975.1, PK17975.1_2, PK17976.1, PK17977.1_3, PK17983.1, PK17983.1_3, PK17989.1_2,
PK17998.1, PK18010.1, PK18014.1, PK18025.1, PK18026.1, PK18026.1_2, PK18027.2, PK18049.1_3, PK18058.1, PK18062.1, PK18073.2_3, PK18094.1, PK18094.1_2, PK18108.1, PK18114.1, PK18127.1, PK18132.1, PK18134.2_2, PK18137.1_2, PK18158.1_2, PK18166.1_2, PK18187.4, PK18190.1_2, PK18190.1_4, PK18191.1,
PK18202.1_2, PK18202.1_3, PK18202.1_4, PK18209.1_4, PK18209.1_5, PK18219.1, PK18235.1, PK18242.1_3, PK18250.2, PK18251.1, PK18251.1_2, PK18253.1, PK18253.2, PK18254.1, PK18254.1_2, PK18255.1, PK18255.2, PK18262.1, PK18273.1, PK18278.1, PK18278.1_2, PK18281.1, PK18294.1, PK18308.1, PK18335.1_2,
PK18335.1_3, PK18336.1_2, PK18336.2_2, PK18336.3, PK18336.4, PK18353.1, PK18363.1_2, PK18367.1, PK18369.1, PK18370.1, PK18370.1_2, PK18379.2, PK18379.2_3, PK18381.1, PK18385.1, PK18385.1_2, PK18387.3, PK18428.1_3, PK18429.1, PK18429.1_2, PK18450.1, PK18450.1_2, PK18454.1, PK18458.2, PK18460.1_2,
PK18464.1_2, PK18478.1, PK18509.1_3, PK18514.2, PK18522.1, PK18522.1_2, PK18528.1_2, PK18549.1_45, PK18558.1_3, PK18572.1, PK18572.1_3, PK18582.1_2, PK18593.1_2, PK18601.1, PK18624.1_2, PK18635.1_2, PK18635.2, PK18642.1, PK18642.1_2, PK18671.1, PK18672.1, PK18672.2, PK18674.1, PK18677.1, PK18677.1_2,
PK18678.1, PK18691.1, PK18694.1, PK18694.1_3, PK18698.1, PK18707.1, PK18707.1_2, PK18708.3, PK18730.1, PK18730.1_2, PK18730.1_3, PK18734.2, PK18735.1, PK18738.1, PK18738.1_2, PK18751.1_2, PK18751.1_6, PK18753.1, PK18755.1_2, PK18779.1, PK18780.1_2, PK18781.2, PK18781.3, PK18783.1_4, PK18785.1_4,
PK18786.1, PK18789.1_4, PK18794.1_2, PK18805.1, PK18805.1_3, PK18810.1, PK18819.1, PK18819.1_2, PK18828.1, PK18828.1_2, PK18828.1_3, PK18860.2_4, PK18872.2, PK18873.1_2, PK18873.1_4, PK18877.1, PK18877.1_2, PK18881.1_2, PK18889.1, PK18891.1, PK18911.2, PK18917.1, PK18943.1_4, PK18947.1_2, PK18956.1_3,
PK18959.1, PK18962.2, PK18968.1, PK18968.2, PK18971.1, PK18978.1, PK18986.1, PK18986.1_4, PK18995.1, PK18995.1_3, PK18996.1, PK19000.1, PK19007.1, PK19018.1_3, PK19024.1, PK19028.1, PK19043.1, PK19043.2_2, PK19065.1, PK19065.2, PK19069.1, PK19085.1, PK19085.1_2, PK19103.1_2, PK19114.1_3,
PK19114.1_4, PK19114.1_5, PK19114.1_6, PK19125.1_3, PK19137.1, PK19138.1, PK19145.1_12, PK19160.1, PK19160.1_2, PK19164.1, PK19164.2, PK19168.6, PK19173.1, PK19173.3_23, PK19173.3_51, PK19178.1, PK19178.1_2, PK19202.1, PK19213.1_3, PK19213.2, PK19220.1, PK19233.1, PK19233.1_2, PK19233.1_3, PK19253.1,
PK19255.1, PK19269.1, PK19271.1_2, PK19275.1, PK19293.1, PK19296.2, PK19321.1_5, PK19330.1, PK19337.1, PK19368.1, PK19368.1_2, PK19385.1, PK19416.1_2, PK19421.1, PK19421.1_2, PK19440.1, PK19449.1_5, PK19449.1_6, PK19450.1_4, PK19450.1_6, PK19451.1, PK19452.1, PK19464.1_3, PK19480.1, PK19480.1_2,
PK19493.1, PK19496.1_3, PK19507.1, PK19518.1_2, PK19518.1_3, PK19521.1, PK19521.1_3, PK19554.1, PK19554.1_2, PK19571.1_2, PK19586.1_2, PK19586.1_3, PK19595.1_5, PK19596.1, PK19596.1_2, PK19604.1_2, PK19610.1, PK19613.1_2, PK19615.1, PK19616.1, PK19625.1, PK19629.1, PK19650.1, PK19694.1, PK19710.1,
PK19716.1_2, PK19724.1, PK19724.1_2, PK19730.1, PK19730.1_2, PK19733.1, PK19744.1, PK19775.1, PK19775.1_2, PK19775.1_3, PK19791.1, PK19791.1_2, PK19801.1, PK19804.1_3, PK19825.1, PK19825.1_2, PK19859.2_2, PK19864.1_3, PK19872.1, PK19887.1_3, PK19891.1_4, PK19891.1_5, PK19891.1_6, PK19898.1_2, PK19929.1,
PK19929.2_2, PK19929.5, PK19943.1, PK19948.1_2, PK19979.1, PK19982.1_6, PK19982.1_7, PK20006.1_2, PK20013.1, PK20016.1_3, PK20018.3_3, PK20045.1, PK20063.1, PK20063.2, PK20068.1, PK20078.1, PK20078.1_4, PK20097.1_2, PK20099.1, PK20099.2, PK20100.1, PK20100.1_2, PK20100.1_3, PK20103.1, PK20113.1,
PK20120.1, PK20124.1, PK20146.1_3, PK20149.1, PK20163.1_2, PK20172.1_3, PK20187.1, PK20201.1, PK20208.2_2, PK20209.1, PK20210.1, PK20219.1, PK20238.1, PK20245.1, PK20279.1_2, PK20281.1, PK20284.1, PK20286.1, PK20299.1, PK20299.1_2, PK20313.1, PK20336.1, PK20340.1_2, PK20355.2, PK20355.2_2,
PK20359.1, PK20366.1_3, PK20378.2, PK20386.1, PK20386.1_2, PK20388.1, PK20388.1_2, PK20389.1_2, PK20389.1_3, PK20392.1, PK20392.1_2, PK20392.1_4, PK20395.1, PK20417.2_4, PK20417.2_6, PK20417.3, PK20425.1, PK20428.1_2, PK20431.1, PK20434.1, PK20445.1_2, PK20451.1, PK20451.1_2, PK20473.1, PK20484.1_2,
PK20489.1, PK20489.1_2, PK20489.1_3, PK20524.1, PK20548.1, PK20548.1_2, PK20554.1, PK20554.2, PK20555.1_2, PK20555.1_3, PK20574.3_3, PK20574.3_5, PK20575.1, PK20586.1, PK20605.2, PK20621.2, PK20623.1, PK20623.1_2, PK20636.1, PK20651.1, PK20657.1, PK20659.2, PK20660.1, PK20661.1, PK20661.1_2,
PK20666.2, PK20666.2_2, PK20698.1, PK20698.1_2, PK20713.1, PK20717.4_3, PK20720.1, PK20720.2, PK20724.1, PK20745.1_2, PK20785.1_3, PK20788.1_2, PK20788.1_3, PK20788.1_4, PK20791.1_4, PK20795.1, PK20796.1_4, PK20807.1, PK20812.1, PK20833.1, PK20836.1_2, PK20839.1, PK20840.2, PK20849.1, PK20865.1,
PK20867.1, PK20871.1, PK20893.1, PK20893.1_2, PK20893.1_3, PK20894.1, PK20894.1_2, PK20895.1, PK20903.1, PK20903.1_2, PK20905.1, PK20913.1, PK20931.1, PK20931.1_2, PK20946.1, PK20949.2, PK20951.1, PK20953.1, PK20964.1, PK20964.1_2, PK20971.1_2, PK20971.1_3, PK20977.1, PK20979.1_2, PK20993.1,
PK21006.1, PK21012.1, PK21012.2, PK21015.1, PK21024.1_2, PK21024.1_3, PK21045.1, PK21049.1_2, PK21051.1, PK21051.1_2, PK21058.1, PK21067.1, PK21076.1_3, PK21076.2_2, PK21088.1_2, PK21101.1, PK21101.1_2, PK21135.1, PK21140.1, PK21141.1_2, PK21150.1_3, PK21150.1_5, PK21151.1, PK21151.1_4, PK21171.1,
PK21174.1_2, PK21178.1_2, PK21180.1, PK21180.1_2, PK21180.1_3, PK21204.1, PK21206.1, PK21215.1, PK21216.1, PK21216.1_2, PK21238.1, PK21248.1_2, PK21248.1_4, PK21251.1, PK21251.1_3, PK21256.1, PK21290.1_2, PK21290.1_3, PK21294.1, PK21299.1, PK21312.1_5, PK21312.1_6, PK21322.1_2, PK21324.1, PK21336.1_7,
PK21343.1, PK21346.2, PK21355.1, PK21369.1, PK21373.1_3, PK21380.1, PK21381.1_2, PK21381.1_6, PK21381.1_8, PK21396.1, PK21398.1, PK21407.1, PK21414.1, PK21415.1_2, PK21415.1_3, PK21420.3, PK21422.1_2, PK21435.1, PK21436.2, PK21469.1, PK21472.1_2, PK21478.1, PK21496.1, PK21510.1, PK21510.1_2,
PK21516.1, PK21516.1_2, PK21516.1_3, PK21518.1_2, PK21531.1, PK21531.2, PK21532.1, PK21534.2_2, PK21534.2_3, PK21548.2, PK21555.1, PK21567.1, PK21567.1_3, PK21568.1, PK21580.1_3, PK21582.1, PK21593.1, PK21594.2, PK21614.1, PK21615.1, PK21615.1_2, PK21617.1, PK21617.1_2, PK21637.2, PK21645.1,
PK21645.1_2, PK21657.1, PK21657.1_2, PK21657.1_3, PK21657.2_3, PK21657.3_2, PK21671.1, PK21674.1_4, PK21674.1_7, PK21679.1, PK21698.1_5, PK21698.1_6, PK21699.1_5, PK21703.1, PK21703.1_2, PK21708.1, PK21717.1, PK21723.1_2, PK21724.1_3, PK21724.1_5, PK21724.1_6, PK21730.1, PK21733.1, PK21737.1_2, PK21737.1_3,
PK21737.2, PK21737.2_2, PK21738.1, PK21746.1_2, PK21748.1, PK21748.1_2, PK21748.1_5, PK21761.1, PK21774.1_2, PK21799.1, PK21802.1, PK21812.1, PK21818.1_2, PK21870.1, PK21874.1_2, PK21884.1_4, PK21914.3, PK21915.1, PK21915.1_2, PK21915.2, PK21915.2_2, PK21917.1_2, PK21927.1, PK21927.1_2, PK21930.1,
PK21931.1, PK21943.1, PK21948.1, PK21959.1, PK21959.1_2, PK21968.1, PK21971.1_3, PK21971.1_4, PK21984.1, PK21989.1, PK21990.1, PK21994.1, PK22000.1, PK22000.1_3, PK22006.1, PK22009.1_8, PK22041.1_4, PK22066.13, PK22066.14, PK22066.15, PK22066.5, PK22066.8, PK22068.1_2, PK22070.1, PK22073.1,
PK22077.1, PK22078.1, PK22088.1_10, PK22088.1_3, PK22088.1_4, PK22088.1_5, PK22088.1_8, PK22088.1_9, PK22098.2, PK22098.2_2, PK22104.1, PK22104.1_2, PK22123.1, PK22131.1_2, PK22131.1_3, PK22132.1, PK22132.1_2, PK22132.1_3, PK22161.1, PK22175.1, PK22182.1, PK22183.1, PK22187.1, PK22187.1_2, PK22194.1,
PK22200.1, PK22208.1_2, PK22223.1_2, PK22229.1, PK22229.1_2, PK22236.1, PK22246.1_3, PK22266.1_3, PK22267.1, PK22270.1, PK22270.1_2, PK22279.1, PK22285.2, PK22300.1_3, PK22300.2_3, PK22307.1, PK22322.1, PK22325.1, PK22325.1_2, PK22338.1, PK22338.1_2, PK22344.1, PK22365.1, PK22374.1, PK22380.1_2,
PK22380.1_3, PK22389.1_4, PK22389.2_2, PK22391.1_2, PK22401.1, PK22412.1, PK22424.1, PK22442.1, PK22442.1_2, PK22447.1, PK22447.2, PK22454.1_2, PK22457.1, PK22457.1_2, PK22457.1_3, PK22499.1, PK22529.1, PK22529.2, PK22531.1_3, PK22538.1, PK22552.1, PK22553.1, PK22575.1_10, PK22579.1, PK22579.1_2,
PK22591.1_2, PK22594.1, PK22602.1, PK22617.1, PK22617.1_2, PK22621.1_2, PK22625.1, PK22643.1, PK22654.1, PK22670.1, PK22673.1_3, PK22680.2_2, PK22695.1, PK22695.1_2, PK22695.2, PK22704.1, PK22709.1, PK22709.1_2, PK22709.1_4, PK22720.1, PK22729.1, PK22729.2, PK22739.1_2, PK22741.1, PK22771.1,
PK22775.1, PK22777.1_2, PK22782.1_2, PK22782.1_3, PK22802.1, PK22802.1_2, PK22807.1, PK22825.1_3, PK22825.1_4, PK22825.2, PK22854.1_2, PK22873.1, PK22876.1, PK22880.1, PK22904.2, PK22905.1, PK22907.1, PK22913.3, PK22914.1_2, PK22914.1_3, PK22915.1, PK22924.1_2, PK22924.1_3, PK22925.1_2, PK22932.1,
PK22932.1_2, PK22945.1_2, PK22950.1_2, PK22950.1_3, PK22951.1, PK22954.1_2, PK22954.2, PK22959.2, PK22981.1, PK22984.1, PK22985.1, PK22986.1_2, PK22986.1_3, PK22986.1_4, PK22986.1_5, PK22986.1_7, PK22986.1_8, PK23007.2_2, PK23016.1_2, PK23050.1, PK23052.1, PK23062.1, PK23064.1_3, PK23064.2_2, PK23084.1,
PK23084.1_2, PK23092.1, PK23168.1_2, PK23168.1_3, PK23186.1, PK23190.1_2, PK23190.2, PK23202.1, PK23208.1, PK23208.1_3, PK23218.1_2, PK23222.1, PK23244.1, PK23296.1, PK23299.1_32, PK23299.1_37, PK23299.1_44, PK23306.1, PK23306.1_2, PK23308.1, PK23310.1, PK23310.1_2, PK23313.1, PK23331.1_4, PK23342.1,
PK23346.1_2, PK23346.1_3, PK23346.1_4, PK23357.1_3, PK23357.1_4, PK23357.2, PK23357.2_2, PK23357.3, PK23357.3_2, PK23359.1, PK23359.1_2, PK23359.1_3, PK23362.1, PK23362.1_2, PK23362.1_3, PK23362.1_5, PK23363.2_3, PK23363.2_4, PK23363.3_3, PK23365.1, PK23379.1, PK23379.1_2, PK23384.2, PK23385.1, PK23389.1_3,
PK23392.1, PK23392.1_2, PK23393.1, PK23402.1, PK23412.1, PK23424.1, PK23424.1_3, PK23425.1, PK23427.1, PK23435.1_2, PK23453.1_2, PK23454.1, PK23454.1_2, PK23461.1, PK23479.1_2, PK23483.1_2, PK23488.1, PK23488.2, PK23493.1_4, PK23496.1_4, PK23497.1, PK23497.1_2, PK23499.1, PK23512.1, PK23512.1_2,
PK23544.1, PK23545.1, PK23545.1_2, PK23546.1, PK23553.1, PK23553.1_2, PK23571.1_3, PK23585.1, PK23593.1, PK23593.1_4, PK23597.1_2, PK23597.1_3, PK23600.1_2, PK23607.1, PK23610.1, PK23616.1, PK23626.1, PK23645.1, PK23673.1, PK23681.1, PK23686.1, PK23686.1_2, PK23695.1, PK23695.1_2, PK23704.1,
PK23707.1, PK23711.1, PK23712.1, PK23713.1, PK23726.1_2, PK23740.1, PK23777.1, PK23777.2, PK23780.1_3, PK23786.1, PK23792.1, PK23804.1_4, PK23812.1, PK23812.1_2, PK23815.1, PK23820.1_2, PK23820.1_3, PK23837.1, PK23843.1, PK23863.1_2, PK23867.1, PK23872.1_2, PK23873.1, PK23885.1_3, PK23889.1,
PK23892.1, PK23892.1_2, PK23921.1, PK23927.1, PK23927.1_2, PK23927.1_3, PK23929.1, PK23929.1_2, PK23930.1, PK23932.1, PK23938.1, PK23947.1_2, PK23947.2_2, PK23947.3, PK23950.1, PK23959.1_2, PK23979.1, PK23987.1, PK23987.1_3, PK23992.1, PK23995.1_4, PK23995.2, PK23995.2_2, PK24017.1_5, PK24050.1,
PK24050.1_2, PK24050.1_4, PK24050.1_5, PK24056.1, PK24059.1, PK24059.1_3, PK24068.4, PK24082.1, PK24082.1_2, PK24084.1, PK24103.1, PK24122.1_2, PK24124.1, PK24124.1_2, PK24162.1, PK24194.1, PK24206.1, PK24210.1_4, PK24231.1, PK24231.1_2, PK24235.1_2, PK24237.1, PK24237.1_2, PK24240.1, PK24240.1_2,
PK24246.1, PK24253.1_3, PK24255.1_5, PK24264.1, PK24269.1, PK24273.1, PK24286.1_3, PK24286.1_4, PK24293.1, PK24293.1_2, PK24306.1, PK24307.1_2, PK24308.1, PK24323.1_5, PK24332.1_4, PK24334.1, PK24368.1, PK24368.3, PK24371.1_2, PK24374.1_2, PK24386.1, PK24393.1, PK24393.1_2, PK24411.1, PK24424.1,
PK24424.1_2, PK24439.1_3, PK24444.1_2, PK24452.1, PK24492.2, PK24499.1, PK24541.1_5, PK24549.1, PK24549.1_2, PK24558.1, PK24558.1_2, PK24579.1, PK24579.1_2, PK24600.1_2, PK24615.2, PK24630.1_3, PK24633.1_2, PK24643.1, PK24656.1, PK24670.1, PK24672.1, PK24674.1_3, PK24674.1_4, PK24679.1_2, PK24700.1_2,
PK24705.1, PK24706.1, PK24712.1, PK24712.1_2, PK24712.1_3, PK24722.1, PK24723.1, PK24723.1_2, PK24734.1, PK24750.1, PK24760.2_2, PK24760.2_3, PK24770.1, PK24774.1, PK24778.1, PK24784.1, PK24809.1, PK24809.1_2, PK24829.1, PK24830.1, PK24834.1_2, PK24855.1, PK24859.1, PK24859.1_2, PK24861.2,
PK24861.2_2, PK24862.1, PK24862.1_2, PK24878.1, PK24882.1, PK24882.1_2, PK24890.1, PK24893.1, PK24920.1, PK24920.1_3, PK24929.1, PK24929.1_2, PK24936.3, PK24941.2, PK24946.1, PK24946.1_2, PK24951.1_2, PK24951.1_3, PK24962.1, PK24962.1_2, PK24964.1, PK24976.1, PK24976.1_2, PK24976.2, PK24996.1,
PK25004.1_2, PK25005.1, PK25005.1_2, PK25014.1_3, PK25026.1, PK25046.1_2, PK25064.1, PK25064.1_2, PK25075.3, PK25079.1, PK25099.1, PK25100.1, PK25100.1_2, PK25110.1, PK25118.1, PK25139.1, PK25139.1_2, PK25143.1, PK25143.1_2, PK25168.1_3, PK25185.1_2, PK25189.1, PK25189.1_2, PK25195.1, PK25195.1_3,
PK25195.2, PK25197.1, PK25197.1_2, PK25203.1_2, PK25212.1, PK25214.1_4, PK25215.1, PK25217.1, PK25223.1, PK25257.1_2, PK25293.1_53, PK25298.1, PK25303.1_2, PK25303.1_3, PK25303.1_4, PK25303.1_6, PK25311.1_4, PK25315.1, PK25348.1, PK25355.1, PK25362.1, PK25365.1, PK25365.1_2, PK25374.1_3, PK25382.1,
PK25382.1_2, PK25384.1, PK25399.1, PK25410.1, PK25418.1, PK25418.1_2, PK25460.1, PK25474.1, PK25481.2_2, PK25519.1_2, PK25519.1_3, PK25520.1, PK25553.1_3, PK25557.1, PK25571.1_2, PK25578.1, PK25579.1, PK25592.1, PK25597.1, PK25628.1, PK25637.1_3, PK25638.1, PK25640.1, PK25640.1_2, PK25644.1,
PK25644.1_2, PK25645.1, PK25668.1, PK25680.1, PK25686.1_2, PK25686.2, PK25686.2_2, PK25691.1_3, PK25691.1_6, PK25697.1, PK25697.1_2, PK25699.1_2, PK25699.1_3, PK25701.1, PK25715.1, PK25715.1_2, PK25720.1_2, PK25728.1, PK25743.1, PK25762.1, PK25762.1_2, PK25771.1_4, PK25779.1, PK25781.1, PK25803.1,
PK25804.2, PK25805.1, PK25821.1, PK25834.1_88, PK25854.1, PK25854.1_2, PK25857.1_2, PK25888.1, PK25901.1, PK25901.1_2, PK25914.1_4, PK25933.1, PK25954.1, PK25981.1, PK25981.1_2, PK25983.1_2, PK26006.1_2, PK26012.1, PK26019.1, PK26030.1, PK26034.1, PK26042.1, PK26043.1, PK26043.1_2, PK26065.1,
PK26075.1, PK26082.1, PK26082.1_2, PK26104.1, PK26111.1_2, PK26116.1, PK26178.1, PK26190.1, PK26190.2, PK26195.1, PK26202.1, PK26207.1, PK26216.1, PK26217.1, PK26226.1, PK26226.1_2, PK26232.1_2, PK26254.1, PK26269.1, PK26269.1_2, PK26273.1, PK26275.1_2, PK26280.1, PK26294.1, PK26294.1_2,
PK26298.1_3, PK26298.1_4, PK26300.1, PK26300.1_3, PK26304.1_2, PK26306.1, PK26317.1, PK26320.1_2, PK26340.1_2, PK26342.1_2, PK26360.1, PK26360.1_2, PK26371.1_2, PK26371.1_3, PK26373.1, PK26374.1, PK26374.1_2, PK26380.1, PK26381.1_2, PK26402.1_5, PK26403.2_4, PK26403.2_6, PK26407.1, PK26407.1_2, PK26416.1,
PK26421.1_2, PK26439.1_2, PK26462.1, PK26476.1, PK26523.1_2, PK26523.1_3, PK26526.1, PK26529.1, PK26530.1, PK26530.1_2, PK26534.1, PK26534.1_2, PK26535.1_3, PK26546.1, PK26554.1_4, PK26574.1_2, PK26579.1, PK26582.1, PK26582.1_2, PK26604.1_2, PK26619.1, PK26625.1, PK26637.1, PK26637.1_3, PK26642.1,
PK26653.1, PK26668.1, PK26669.1, PK26675.1_2, PK26695.1, PK26699.1_2, PK26701.1, PK26703.1, PK26703.1_2, PK26706.1, PK26713.1, PK26713.1_2, PK26724.1, PK26734.1, PK26734.1_2, PK26738.1, PK26738.1_2, PK26749.1, PK26756.1, PK26781.1, PK26781.1_2, PK26782.1, PK26783.1, PK26783.1_2, PK26784.1,
PK26798.1, PK26817.1, PK26817.1_2, PK26821.1, PK26825.1, PK26834.1_3, PK26836.1_2, PK26837.1, PK26873.1_4, PK26874.1_2, PK26889.1, PK26889.1_2, PK26891.1, PK26902.1, PK26913.1, PK26913.1_3, PK26917.1, PK26937.1_3, PK26968.1, PK26994.1, PK27005.1_4, PK27010.1, PK27019.1, PK27021.1, PK27033.1_3,
PK27033.1_4, PK27033.2, PK27033.2_2, PK27041.1, PK27049.1, PK27051.1, PK27051.1_2, PK27056.1, PK27058.1, PK27065.1, PK27069.1, PK27070.1_292, PK27070.1_59, PK27070.1_594, PK27083.1, PK27083.1_2, PK27085.1, PK27085.1_2, PK27094.1, PK27094.1_2, PK27108.1_3, PK27108.1_5, PK27112.1, PK27125.1, PK27135.1,
PK27156.1, PK27157.1_3, PK27164.1, PK27170.1, PK27170.1_2, PK27194.1_3, PK27195.2, PK27195.2_2, PK27202.1, PK27229.1, PK27235.1, PK27235.1_2, PK27236.1, PK27237.1, PK27237.1_3, PK27242.1, PK27263.1_2, PK27263.1_3, PK27273.1, PK27276.1, PK27284.1, PK27294.1, PK27294.1_2, PK27294.1_3, PK27294.1_4,
PK27320.1, PK27346.1_2, PK27346.1_3, PK27362.1, PK27362.1_4, PK27383.1, PK27389.1, PK27397.1, PK27410.1, PK27416.2, PK27419.1_3, PK27419.1_4, PK27423.1, PK27423.1_2, PK27465.1, PK27472.1, PK27476.1, PK27481.1_4, PK27485.1, PK27504.1, PK27504.1_2, PK27515.1_3, PK27543.1, PK27547.1, PK27549.1_2,
PK27552.1, PK27561.1_2, PK27574.1_4, PK27596.1, PK27596.1_2, PK27596.1_3, PK27596.1_4, PK27604.1, PK27605.1, PK27642.1, PK27650.1, PK27654.1, PK27662.1, PK27662.1_2, PK27662.2, PK27662.2_2, PK27662.3, PK27677.1_2, PK27684.1, PK27684.1_2, PK27686.1, PK27694.4, PK27695.1, PK27698.1, PK27698.1_2,
PK27700.1, PK27701.1_2, PK27709.1_4, PK27709.1_6, PK27723.1, PK27725.1_2, PK27727.1, PK27727.1_2, PK27750.1_2, PK27750.1_4, PK27756.1, PK27790.1, PK27790.1_2, PK27801.1_2, PK27803.1, PK27810.1, PK27810.1_2, PK27810.1_3, PK27816.1, PK27816.1_2, PK27824.1_2, PK27834.1_2, PK27834.1_3, PK27834.1_4, PK27834.1_5,
PK27842.1, PK27844.1_5, PK27852.1, PK27852.1_2, PK27880.1, PK27893.1, PK27893.1_2, PK27897.1, PK27915.1, PK27917.1, PK27922.1, PK27941.1, PK27959.1, PK27972.2, PK27972.2_2, PK27993.1, PK27993.1_2, PK28007.1, PK28007.1_2, PK28019.1, PK28022.1_2, PK28027.1, PK28029.1, PK28054.1, PK28082.1,
PK28083.1, PK28089.1, PK28089.1_2, PK28106.1, PK28117.1, PK28117.1_4, PK28117.1_6, PK28145.1, PK28158.1, PK28158.1_2, PK28197.1, PK28204.1, PK28204.1_2, PK28214.1, PK28216.1, PK28225.1, PK28225.1_2, PK28225.1_3, PK28227.2, PK28227.2_2, PK28230.1, PK28239.1, PK28251.1, PK28251.1_2, PK28260.1,
PK28309.1, PK28309.1_3, PK28315.1, PK28316.1_3, PK28319.1_3, PK28322.1, PK28324.1, PK28324.1_2, PK28325.1_2, PK28336.1_2, PK28338.1_2, PK28338.1_3, PK28341.1, PK28391.1, PK28391.1_2, PK28391.1_4, PK28411.1, PK28418.1_88, PK28425.1, PK28425.1_2, PK28444.1, PK28477.1, PK28477.1_2, PK28502.1_3, PK28505.1,
PK28505.1_2, PK28509.1_2, PK28516.1, PK28516.1_2, PK28516.1_3, PK28522.1, PK28540.1, PK28540.1_2, PK28546.1, PK28557.2_2, PK28559.1, PK28597.1, PK28619.1, PK28621.1_2, PK28635.1, PK28654.1, PK28678.1, PK28683.1, PK28701.1_2, PK28701.1_3, PK28705.1_2, PK28705.1_3, PK28719.1, PK28719.1_2, PK28721.1,
PK28735.1, PK28738.1, PK28743.1, PK28755.1, PK28755.1_2, PK28769.1, PK28772.1_3, PK28774.1, PK28774.1_2, PK28777.1_5, PK28781.1, PK28781.1_2, PK28786.1, PK28789.1, PK28789.1_2, PK28796.1, PK28796.1_2, PK28796.1_3, PK28796.1_4, PK28798.1, PK28798.1_2, PK28805.1, PK28812.1, PK28812.1_2, PK28826.1_4,
PK28896.1, PK28898.1, PK28902.1, PK28919.1_2, PK28935.1, PK28943.1, PK28947.1, PK28949.1, PK28949.1_2, PK28971.1, PK28971.1_2, PK28976.1, PK28976.1_2, PK28977.1, PK28977.1_2, PK29005.1, PK29007.1, PK29007.1_2, PK29007.1_3, PK29015.1, PK29017.1, PK29027.1, PK29037.1, PK29039.1, PK29049.1_2,
PK29051.1, PK29060.1, PK29083.1, PK29083.1_2, PK29113.1, PK29125.1, PK29125.1_2, PK29135.1_2, PK29149.1, PK29151.1_3, PK29158.1, PK29158.1_2, PK29158.1_3, PK29158.1_4, PK29158.1_5, PK29182.1, PK29182.1_2, PK29197.1_2, PK29204.1, PK29214.1_2, PK29217.1, PK29217.1_2, PK29224.1, PK29239.1, PK29243.1,
PK29257.1, PK29264.1, PK29286.1_2, PK29289.1, PK29290.1, PK29314.1, PK29325.1, PK29331.1, PK29331.1_3, PK29341.1, PK29341.1_2, PK29361.1, PK29386.1, PK29387.2, PK29392.1, PK29392.1_2, PK29395.1, PK29415.1, PK29427.1_2, PK29427.1_3, PK29435.1, PK29437.1_2, PK29452.1, PK29453.1, PK29464.1,
PK29467.1_2, PK29467.1_3, PK29525.1_3, PK29551.1_2, PK29566.1, PK29575.1_2, PK29575.1_3, PK29581.1, PK29594.1_2, PK29594.1_3, PK29594.1_4, PK29596.1_2, PK29609.1_2, PK29646.1, PK29646.1_2, PK29655.1, PK29664.1, PK29680.1_2, PK29703.1, PK29711.1_2, PK29711.1_3, PK29718.1, PK29718.1_2, PK29722.1, PK29722.1_2,
PK29751.1_3, PK29761.1, PK29762.1, PK29776.1, PK29789.1_4, PK29790.1_2, PK29797.1_2, PK29801.1, PK29801.1_3, PK29803.1_2, PK29806.1, PK29813.1, PK29829.1, PK29829.1_3, PK29847.1, PK29848.1, PK29849.1, PK29849.1_2, PK29853.1, PK29853.1_2, PK29854.1, PK29859.1_3, PK29859.1_4, PK29875.1_2

Regulon: PK11000.1 targets
